Translation factors in Hydrogenobacter thermophilus TK-6

Genome GCF_000164905.1 (Aquificota); 12 of 21 orthologous groups present.

- TufA, Translation elongation factor EF-Tu, a GTPase (COG0050): HYDTH_RS04285 (WP_012963494.1, 405 aa)
- Pth, Peptidyl-tRNA hydrolase (COG0193; EC 3.1.1.29): HYDTH_RS00595 (WP_012962766.1, 190 aa)
- PrfA, Protein chain release factor RF1 (COG0216): HYDTH_RS09300 (WP_012964478.1, 357 aa)
- Efp, Translation elongation factor P (EF-P)/translation initiation factor 5A (eIF-5A) (COG0231): HYDTH_RS08570 (WP_012964333.1, 189 aa)
- Tsf, Translation elongation factor EF-Ts (COG0264): HYDTH_RS03480 (WP_012963335.1, 287 aa)
- InfC, Translation initiation factor IF-3 (COG0290): HYDTH_RS03810 (WP_012963400.1, 172 aa)
- InfA, Translation initiation factor IF-1 (COG0361): HYDTH_RS03635 (WP_012963367.1, 79 aa)
- FusA, Translation elongation factor EF-G, a GTPase (COG0480): HYDTH_RS04290 (WP_012963495.1, 695 aa)
- InfB, Translation initiation factor IF-2, a GTPase (COG0532): HYDTH_RS06410 (WP_012963903.1, 746 aa)
- PrfB, Protein chain release factor PrfB (COG1186): HYDTH_RS02975 (WP_012963237.1, 369 aa)
- eRF1, Peptide chain release factor 1 (eRF1) (COG1503): HYDTH_RS01725 (WP_012962991.1, 406 aa)
- SelB, Selenocysteine-specific translation elongation factor SelB (COG3276): HYDTH_RS06510 (WP_012963922.1, 572 aa)
Not found in this genome: SUI1 (COG0023), SUI2 (COG1093), GCD2 (COG1184), GCD7 (COG1601), TIF6 (COG1976), EFB1 (COG2092), PrfC (COG4108), TEF1 (COG5256), GCD11 (COG5257)
